Biotin metabolism - Candidatus Paraimprobicoccus trichonymphae
KEGG pathway ptrh00780
Organism: Candidatus Paraimprobicoccus trichonymphae (Prokaryotes > Bacteria > Clostridia > Paraimprobicoccus)
Genes are placed on KEGG's reference pathway by orthology. The organism may not use every step.
Class: Metabolism > Metabolism of cofactors and vitamins

Biotin (vitamin H or vitamin B7) is the essential cofactor of biotin-dependent carboxylases, such as pyruvate carboxylase and acetyl-CoA carboxylase. Mammals cannot synthesize biotin, while in bacteria, fungi, and plants it is synthesized from pimelate thioester through different pathways. In E. coli and many organisms, pimelate thioester is derived from malonyl-ACP. The pathway starts with the methylation to malonyl-ACP methyl ester, followed by the fatty acid chain elongation cycle to form pimeloyl-ACP methyl ester, which is then demethylated to form pimeloyl-ACP. Pimeloyl-ACP is converted to biotin through the final four steps in the biotin bicyclic ring assembly, which are conserved among biotin-producing organisms. In B. subtilis, biotin is derived from pimeloyl-ACP formed by oxidative cleavage of long-chain acyl-ACPs. Some bacteria synthesize biotin from pimeloyl-CoA derived from pimelate. Biotin is covalently attached to biotin-dependent carboxylase by biotin protein ligase, also known as holocarboxylase synthase in mammals, to form an active holocarboxylase. After degradation of the biotinylated carboxylase into biocytin, it is further degraded by biotinidase to release free biotin, which is recycled in holocarboxylase synthesis. Biotin is catabolized by beta-oxidation of the valeric acid side chain or oxidation of sulfur in the heterocyclic ring.

Reactions
  3-Ketoglutaryl-[acp] methyl ester => 3-Hydroxyglutaryl-[acp] methyl ester. 3-Ketoglutaryl-[acp] methyl ester + NADPH + H+ <=> 3-Hydroxyglutaryl-[acp] methyl ester + NADP+ (R10116, EC 1.1.1.100). Catalysed by 3-oxoacyl-[acyl-carrier protein] reductase: RsTaC01_0854.
  3-Ketopimeloyl-[acp] methyl ester => 3-Hydroxypimeloyl-[acp] methyl ester. 3-Ketopimeloyl-[acp] methyl ester + NADPH + H+ <=> 3-Hydroxypimeloyl-[acp] methyl ester + NADP+ (R10120, EC 1.1.1.100). Catalysed by 3-oxoacyl-[acyl-carrier protein] reductase: RsTaC01_0854.
